MapMan bin: Protein biosynthesis > organelle machinery > plastidial ribosome > large ribosomal subunit proteome > component psRPL21
Species: Amborella trichopoda
Database: MapMan bin assignment (PLAZA 5.0)
Identifier: 17.7.2.1.19
Parent bin: Protein biosynthesis > organelle machinery > plastidial ribosome > large ribosomal subunit proteome

Genes assigned to this bin (1):
- ATR0709G076
